Organism: Catharanthus roseus
Source: CroseusCyc enzyme list, placed on PMN pathways by enzyme name (computationally predicted pathway/genome database)

Steps:
1. 4-coumarate + coenzyme A + ATP => (E)-4-coumaroyl-CoA + AMP + diphosphate (EC 6.2.1.12)
   enzyme: 4-coumarate--CoA ligase, encoded by CRO_103111, CRO_131289, CRO_110289, CRO_101191
2. 3 H+ + (E)-4-coumaroyl-CoA + 3 malonyl-CoA => naringenin chalcone + 3 CO2 + 4 coenzyme A (EC 2.3.1.74)
   enzyme: naringenin-chalcone synthase, encoded by CRO_104096, CRO_104104, CRO_125803, CRO_122241
3. naringenin chalcone => (2S)-naringenin (EC 5.5.1.6)
   enzyme: Chalcone isomerase, encoded by CRO_138795, CRO_114576, CRO_118958, CRO_106487
4. (2S)-naringenin + 2-oxoglutarate + dioxygen => (+)-dihydrokaempferol + succinate + CO2 (EC 1.14.11.9)
   no enzyme is linked to this step in the database
5. 4 H+ + (E)-4-coumaroyl-CoA + 3 malonyl-CoA + NADPH => isoliquiritigenin + 4 coenzyme A + 3 CO2 + NADP+ + H2O (EC 2.3.1.170)
   no enzyme is linked to this step in the database
   follows step 1

Genes (12): CRO_103111, CRO_131289, CRO_110289, CRO_101191, CRO_104096, CRO_104104, CRO_125803, CRO_122241, CRO_138795, CRO_114576, CRO_118958, CRO_106487

Pathway name: flavonoid biosynthesis

Identifier: PWY1F-FLAVSYN
Synonyms: flavonoid biosynthesis
Pathway class: Flavonoid Biosynthesis
Linked pathways: 4-coumarate -> phenylpropanoid biosynthesis, initial reactions; (+)-dihydrokaempferol -> flavonol biosynthesis -> leucopelargonidin and leucocyanidin biosynthesis
Evidence in the reference record: experimental
References: PMID 10536025

Summary (from the reference record of this pathway):
Flavonoids are secondary metabolites formed from phenylpropanoid and fatty acid derivatives and have important functions, acting as UV-B protectors [PMID 11724379], attractors of pollinators and seed dispersers, insect feeding attractors, anti-feedants, signal molecules in legume-rhizobium bacteria interactions [PMID 3738520], and fungicides. Flavonoids have also received a lot of attention due to their effect of human health. In some plant species, flavonoids are required for fertility, but this is not the case in Arabidopsis [PMID 8672888]. Biosynthesis is thought to occur in the cytoplasm through enzymes that are associated with the endoplasmatic reticulum membranes [PMID 3321063] where the enzymes form a large, macromolecular complex [PMID 10536025]. The structure of the major flavonoids in Arabidopsis have recently been described [PMID 10514319]. Under greenhouse conditions, only kaempferol glycosides accumulate in Arabidopsis. With higher UV exposure, quercetin metabolites can be detected as well [PMID 10514319]. Most flavonoids accumulate in the vacuole, the cuticular wax and in the cell wall [PMID 10975502]. Flavonoids constitute a relatively diverse family of aromatic molecules that are derived from Phenylalanine and malonyl-coenzyme A (CoA; via the fatty acidic pathway). [PMID 11402179] There are six major subgroups found in most higher plants: the chalcones, flavones, flavonols, flavandiols, anthocyanins, and condensed tannins (proanthocyanidins); a seventh group, the aurones, are not ubiquitos. Isoflavonoids are found mostly in legumes but also in a small number of non-legume plants and another specialized form of flavonoids, the phlobaphenes (monomers: 3-deoxyanthocyanins), have been detected in only a few species so far. Stilbenes, closely related to flavonoids, are synthesized by yet another group of unrelated species.
